A KEGG organism pathway
Organism: Actinomadura parvosata subsp. kistnae (Prokaryotes > Bacteria > Actinomycetota > Nonomuraea)
The steps and any description are KEGG's general ones. This genome's genes are matched to them by orthology.
Only part of this genome's gene assignments is listed here.

[Reaction sequence 1]
Step 1: D-Glucose 1-phosphate => dTDP-glucose. dTTP + D-Glucose 1-phosphate <=> Diphosphate + dTDP-glucose (R02328, EC 2.7.7.24). Catalysed by glucose-1-phosphate thymidylyltransferase: BKM31_42815.
Step 2: dTDP-glucose => dTDP-4-oxo-6-deoxy-D-glucose. dTDP-glucose <=> dTDP-4-oxo-6-deoxy-D-glucose + H2O (R06513, EC 4.2.1.46). Catalysed by dTDP-glucose 4,6-dehydratase: BKM31_06215, BKM31_42810.
Step 3: dTDP-4-oxo-6-deoxy-D-glucose <=> dTDP-4-dehydro-beta-L-rhamnose (R06514, EC 5.1.3.13). Catalysed by dTDP-4-dehydrorhamnose 3,5-epimerase: BKM31_42725, BKM31_42800.
Step 4: dTDP-4-dehydro-beta-L-rhamnose => dTDP-L-rhamnose. dTDP-L-rhamnose + NADP+ <=> dTDP-4-dehydro-beta-L-rhamnose + NADPH + H+ (R02777, EC 1.1.1.133). Catalysed by dTDP-4-dehydrorhamnose reductase: BKM31_06380, BKM31_42805.

[Further reactions]
  D-Glucose 1-phosphate <=> D-Glucose 6-phosphate (R08639, EC 5.4.2.2). Catalysed by phosphoglucomutase: BKM31_04570.
  D-Glucose 6-phosphate <=> 1D-myo-Inositol 3-phosphate (R07324, EC 5.5.1.4). Catalysed by myo-inositol-1-phosphate synthase: BKM31_13360, BKM31_24060, BKM31_55270.
  1D-myo-Inositol 3-phosphate => myo-Inositol. 1D-myo-Inositol 3-phosphate + H2O <=> myo-Inositol + Orthophosphate (R01187, EC 3.1.3.25). Catalysed by myo-inositol-1(or 4)-monophosphatase: BKM31_00520, BKM31_10665, BKM31_27625.
  myo-Inositol => 2,4,6/3,5-Pentahydroxycyclohexanone. myo-Inositol + NAD+ <=> 2,4,6/3,5-Pentahydroxycyclohexanone + NADH + H+ (R01183, EC 1.1.1.18). Catalysed by myo-inositol 2-dehydrogenase / D-chiro-inositol 1-dehydrogenase: BKM31_51360.
  D-Glucose => D-Glucose 6-phosphate. ATP + D-Glucose <=> ADP + D-Glucose 6-phosphate (R00299, EC 2.7.1.2). Catalysed by glucokinase: BKM31_05990, BKM31_25980; glucokinase: BKM31_02425, BKM31_02680, BKM31_28810, BKM31_39825, BKM31_51145, BKM31_58430.

Name of this pathway: Streptomycin biosynthesis - Actinomadura parvosata subsp. kistnae
KEGG pathway noa00521
Class: Metabolism > Biosynthesis of other secondary metabolites

[Modules complete in this genome]
  dTDP-L-Rha biosynthesis, Glc-1P => dTDP-L-Rha (M00793)
